A KEGG organism pathway
Organism: Galleria mellonella (greater wax moth) (Eukaryotes > Animals > Insects > Lepidoptera)
Derived from the reference map by orthology, which does not show that the pathway is active here.
Only part of this genome's gene assignments is listed here.

Interactions and regulation (reference wiring, genes placed by orthology)
* Key: -> activation, -| inhibition, => induced expression, =| repressed expression, --- binding, -+- dissociation, ..> indirect effect, -/- lost interaction, ... state change.
* Ctu1 -> Ctu2
* Nfs1 -> Uba4
* Urm1 -> Uba4

Genes
* Nfs1 (113510461): cysteine desulfurase [K04487; EC 2.8.1.7]
* Uba4 (113514767): adenylyltransferase and sulfurtransferase MOCS3 isoform X1 [K11996; EC 2.7.7.80, 2.8.1.11]
* Urm1 (113517921): ubiquitin-related modifier 1 homolog [K12161]
* Ctu1 (113513250): cytoplasmic tRNA 2-thiolation protein 1 [K14168; EC 2.7.7.-]
* Ctu2 (113518169): cytoplasmic tRNA 2-thiolation protein 2 [K14169]
* Mocs2B (113515796): molybdopterin synthase sulfur carrier subunit [K21232]

This pathway is Sulfur relay system - Galleria mellonella (greater wax moth).
KEGG pathway gmw04122
Class: Genetic Information Processing > Folding, sorting and degradation
